# Cell cycle organisation > cytokinesis > phragmoplast disassembly

Organism: Brassica rapa
Source: MapMan bin assignment (PLAZA 5.0)

Cell cycle organisation > cytokinesis > phragmoplast disassembly > NACK-PQR signalling pathway (15):
- BraA06t25589Z
- BraA05t22920Z
- BraA03t10642Z
- BraA05t19387Z
- BraA05t19566Z
- BraA09t41952Z
- BraA03t14718Z
- BraA10t43486Z
- BraA03t11656Z
- BraA04t18887Z
- BraA03t12371Z
- BraA09t41368Z
- BraA06t23792Z
- BraA01t00783Z
- BraA06t25219Z

Cell cycle organisation > cytokinesis > phragmoplast disassembly > Katanin ATP-dependent microtubule severing complex (6):
BraA07t30305Z, BraA06t26370Z, BraA02t07356Z, BraA03t09729Z, BraA01t03139Z, BraA09t41801Z

Identifier: 13.4.4
Parent bin: Cell cycle organisation > cytokinesis
Child terms with annotated genes: Cell cycle organisation > cytokinesis > phragmoplast disassembly > NACK-PQR signalling pathway (15); Cell cycle organisation > cytokinesis > phragmoplast disassembly > Katanin ATP-dependent microtubule severing complex (6)
